CDP-diacylglycerol biosynthesis in Sphingomonas guangdongensis

Class: Phospholipid metabolism. Proteins placed by automatic annotation (unreviewed entries).

Sub-pathway: CDP-diacylglycerol from sn-glycerol 3-phosphate
Step 3 of 3: phosphatidate cytidylyltransferase (EC 2.7.7.41). Genes: SAMN06297144_2976 (A0A285R291)
  a 1,2-diacyl-sn-glycero-3-phosphate + CTP + H(+) = a CDP-1,2-diacyl-sn-glycerol + diphosphate [RHEA:16229]
